One subsystem of EMBL GEMs Mesorhizobium australicum B5P, a genome-scale metabolic model of Mesorhizobium australicum B5P: 144 reactions and 132 genes (part 2 of 2).
The model file names no subsystems; reactions are grouped by the subsystem or pathway that their identifiers have in BiGG, VMH, KEGG or MetaCyc, so a group may be only a fragment of its pathway.

77. Phosphatidate transport via ABC system (n-C12:0, periplasm)
   ATP [cytosol] + H2O [cytosol] + 1,2-didodecanoyl-sn-glycerol 3-phosphate [cytosol] -> ADP [cytosol] + H+ [cytosol] + Phosphate [cytosol] + 1,2-didodecanoyl-sn-glycerol 3-phosphate [periplasm]
   Genes: WP_085467524.1

78. Phosphatidate transport via ABC system (n-C14:0, periplasm)
   ATP [cytosol] + H2O [cytosol] + 1,2-ditetradecanoyl-sn-glycerol 3-phosphate [cytosol] -> ADP [cytosol] + H+ [cytosol] + Phosphate [cytosol] + 1,2-ditetradecanoyl-sn-glycerol 3-phosphate [periplasm]
   Genes: WP_085467524.1

79. Phosphatidate transport via ABC system (n-C14:1, periplasm)
   ATP [cytosol] + H2O [cytosol] + 1,2-ditetradec-7-enoyl-sn-glycerol 3-phosphate [cytosol] -> ADP [cytosol] + H+ [cytosol] + Phosphate [cytosol] + 1,2-ditetradec-7-enoyl-sn-glycerol 3-phosphate [periplasm]
   Genes: WP_085467524.1

80. Phosphatidate transport via ABC system (n-C16:0, periplasm)
   ATP [cytosol] + H2O [cytosol] + 1,2-dihexadecanoyl-sn-glycerol 3-phosphate [cytosol] -> ADP [cytosol] + H+ [cytosol] + Phosphate [cytosol] + 1,2-dihexadecanoyl-sn-glycerol 3-phosphate [periplasm]
   Genes: WP_085467524.1

81. Phosphatidate transport via ABC system (n-C16:1, periplasm)
   ATP [cytosol] + H2O [cytosol] + 1,2-dihexadec-9-enoyl-sn-glycerol 3-phosphate [cytosol] -> ADP [cytosol] + H+ [cytosol] + Phosphate [cytosol] + 1,2-dihexadec-9-enoyl-sn-glycerol 3-phosphate [periplasm]
   Genes: WP_085467524.1

82. Phosphatidate transport via ABC system (n-C18:0, periplasm)
   ATP [cytosol] + H2O [cytosol] + 1,2-dioctadecanoyl-sn-glycerol 3-phosphate [cytosol] -> ADP [cytosol] + H+ [cytosol] + Phosphate [cytosol] + 1,2-dioctadecanoyl-sn-glycerol 3-phosphate [periplasm]
   Genes: WP_085467524.1

83. Phosphatidate transport via ABC system (n-C18:1, periplasm)
   ATP [cytosol] + H2O [cytosol] + 1,2-dioctadec-11-enoyl-sn-glycerol 3-phosphate [cytosol] -> ADP [cytosol] + H+ [cytosol] + Phosphate [cytosol] + 1,2-dioctadec-11-enoyl-sn-glycerol 3-phosphate [periplasm]
   Genes: WP_085467524.1

84. Phosphatidylethanolamine transport via ABC system (n-C12:0, periplasm)
   ATP [cytosol] + H2O [cytosol] + Phosphatidylethanolamine (didodecanoyl, n-C12:0) [cytosol] -> ADP [cytosol] + H+ [cytosol] + Phosphate [cytosol] + Phosphatidylethanolamine (didodecanoyl, n-C12:0) [periplasm]
   Genes: WP_085466384.1 or WP_085467524.1

85. Phosphatidylethanolamine transport via ABC system (n-C14:0, periplasm)
   ATP [cytosol] + H2O [cytosol] + Phosphatidylethanolamine (ditetradecanoyl, n-C14:0) [cytosol] -> ADP [cytosol] + H+ [cytosol] + Phosphate [cytosol] + Phosphatidylethanolamine (ditetradecanoyl, n-C14:0) [periplasm]
   Genes: WP_085467524.1

86. Phosphatidylethanolamine transport via ABC system (n-C14:1, periplasm)
   ATP [cytosol] + H2O [cytosol] + Phosphatidylethanolamine (ditetradec-7-enoyl, n-C14:1) [cytosol] -> ADP [cytosol] + H+ [cytosol] + Phosphate [cytosol] + Phosphatidylethanolamine (ditetradec-7-enoyl, n-C14:1) [periplasm]
   Genes: WP_085467524.1

87. Phosphatidylethanolamine transport via ABC system (n-C16:0, periplasm)
   ATP [cytosol] + H2O [cytosol] + Phosphatidylethanolamine (dihexadecanoyl, n-C16:0) [cytosol] -> ADP [cytosol] + H+ [cytosol] + Phosphate [cytosol] + Phosphatidylethanolamine (dihexadecanoyl, n-C16:0) [periplasm]
   Genes: WP_085466384.1 or WP_085467524.1

88. Phosphatidylethanolamine transport via ABC system (n-C16:1, periplasm)
   ATP [cytosol] + H2O [cytosol] + Phosphatidylethanolamine (dihexadec-9enoyl, n-C16:1) [cytosol] -> ADP [cytosol] + H+ [cytosol] + Phosphate [cytosol] + Phosphatidylethanolamine (dihexadec-9enoyl, n-C16:1) [periplasm]
   Genes: WP_085466384.1 or WP_085467524.1

89. Phosphatidylethanolamine transport via ABC system (n-C18:0, periplasm)
   ATP [cytosol] + H2O [cytosol] + Phosphatidylethanolamine (dioctadecanoyl, n-C18:0) [cytosol] -> ADP [cytosol] + H+ [cytosol] + Phosphate [cytosol] + Phosphatidylethanolamine (dioctadecanoyl, n-C18:0) [periplasm]
   Genes: WP_085466384.1 or WP_085467524.1

90. Phosphatidylethanolamine transport via ABC system (n-C18:1, periplasm)
   ATP [cytosol] + H2O [cytosol] + Phosphatidylethanolamine (dioctadec-11-enoyl, n-C18:1) [cytosol] -> ADP [cytosol] + H+ [cytosol] + Phosphate [cytosol] + Phosphatidylethanolamine (dioctadec-11-enoyl, n-C18:1) [periplasm]
   Genes: WP_085466384.1 or WP_085467524.1

91. Phosphatidylglycerol transport via ABC system (n-C12:0, periplasm)
   ATP [cytosol] + H2O [cytosol] + Phosphatidylglycerol (didodecanoyl, n-C12:0) [cytosol] -> ADP [cytosol] + H+ [cytosol] + Phosphate [cytosol] + Phosphatidylglycerol (didodecanoyl, n-C12:0) [periplasm]
   Genes: WP_085467524.1

92. Phosphatidylglycerol transport via ABC system (n-C14:0, periplasm)
   ATP [cytosol] + H2O [cytosol] + Phosphatidylglycerol (ditetradecanoyl, n-C14:0) [cytosol] -> ADP [cytosol] + H+ [cytosol] + Phosphate [cytosol] + Phosphatidylglycerol (ditetradecanoyl, n-C14:0) [periplasm]
   Genes: WP_085467524.1

93. Phosphatidylglycerol transport via ABC system (n-C14:1, periplasm)
   ATP [cytosol] + H2O [cytosol] + Phosphatidylglycerol (ditetradec-7-enoyl, n-C14:1) [cytosol] -> ADP [cytosol] + H+ [cytosol] + Phosphate [cytosol] + Phosphatidylglycerol (ditetradec-7-enoyl, n-C14:1) [periplasm]
   Genes: WP_085467524.1

94. Phosphatidylglycerol transport via ABC system (n-C16:0, periplasm)
   ATP [cytosol] + H2O [cytosol] + Phosphatidylglycerol (dihexadecanoyl, n-C16:0) [cytosol] -> ADP [cytosol] + H+ [cytosol] + Phosphate [cytosol] + Phosphatidylglycerol (dihexadecanoyl, n-C16:0) [periplasm]
   Genes: WP_085467524.1

95. Phosphatidylglycerol transport via ABC system (n-C16:1, periplasm)
   ATP [cytosol] + H2O [cytosol] + Phosphatidylglycerol (dihexadec-9-enoyl, n-C16:1) [cytosol] -> ADP [cytosol] + H+ [cytosol] + Phosphate [cytosol] + Phosphatidylglycerol (dihexadec-9-enoyl, n-C16:1) [periplasm]
   Genes: WP_085467524.1

96. Phosphatidylglycerol transport via ABC system (n-C18:0, periplasm)
   ATP [cytosol] + H2O [cytosol] + Phosphatidylglycerol (dioctadecanoyl, n-C18:0) [cytosol] -> ADP [cytosol] + H+ [cytosol] + Phosphate [cytosol] + Phosphatidylglycerol (dioctadecanoyl, n-C18:0) [periplasm]
   Genes: WP_085467524.1

97. Phosphatidylglycerol transport via ABC system (n-C18:1, periplasm)
   ATP [cytosol] + H2O [cytosol] + Phosphatidylglycerol (dioctadec-11-enoyl, n-C18:1) [cytosol] -> ADP [cytosol] + H+ [cytosol] + Phosphate [cytosol] + Phosphatidylglycerol (dioctadec-11-enoyl, n-C18:1) [periplasm]
   Genes: WP_085467524.1

98. Phosphatidylglycerophosphate transport via ABC system (n-C12:0, periplasm)
   ATP [cytosol] + H2O [cytosol] + Phosphatidylglycerophosphate (didodecanoyl, n-C12:0) [cytosol] -> ADP [cytosol] + H+ [cytosol] + Phosphate [cytosol] + Phosphatidylglycerophosphate (didodecanoyl, n-C12:0) [periplasm]
   Genes: WP_085466384.1 or WP_085467524.1

99. Phosphatidylglycerophosphate transport via ABC system (n-C14:0, periplasm)
   ATP [cytosol] + H2O [cytosol] + Phosphatidylglycerophosphate (ditetradecanoyl, n-C14:0) [cytosol] -> ADP [cytosol] + H+ [cytosol] + Phosphate [cytosol] + Phosphatidylglycerophosphate (ditetradecanoyl, n-C14:0) [periplasm]
   Genes: WP_085467524.1

100. Phosphatidylglycerophosphate transport via ABC system (n-C14:1, periplasm)
   ATP [cytosol] + H2O [cytosol] + Phosphatidylglycerophosphate (ditetradec-7-enoyl, n-C14:1) [cytosol] -> ADP [cytosol] + H+ [cytosol] + Phosphate [cytosol] + Phosphatidylglycerophosphate (ditetradec-7-enoyl, n-C14:1) [periplasm]
   Genes: WP_085467524.1

101. Phosphatidylglycerophosphate transport via ABC system (n-C16:0, periplasm)
   ATP [cytosol] + H2O [cytosol] + Phosphatidylglycerophosphate (dihexadecanoyl, n-C16:0) [cytosol] -> ADP [cytosol] + H+ [cytosol] + Phosphate [cytosol] + Phosphatidylglycerophosphate (dihexadecanoyl, n-C16:0) [periplasm]
   Genes: WP_085466384.1 or WP_085467524.1

102. Phosphatidylglycerophosphate transport via ABC system (n-C16:1, periplasm)
   ATP [cytosol] + H2O [cytosol] + Phosphatidylglycerophosphate (dihexadec-9-enoyl, n-C16:1) [cytosol] -> ADP [cytosol] + H+ [cytosol] + Phosphate [cytosol] + Phosphatidylglycerophosphate (dihexadec-9-enoyl, n-C16:1) [periplasm]
   Genes: WP_085466384.1 or WP_085467524.1

103. Phosphatidylglycerophosphate transport via ABC system (n-C18:0, periplasm)
   ATP [cytosol] + H2O [cytosol] + Phosphatidylglycerophosphate (dioctadecanoyl, n-C18:0) [cytosol] -> ADP [cytosol] + H+ [cytosol] + Phosphate [cytosol] + Phosphatidylglycerophosphate (dioctadecanoyl, n-C18:0) [periplasm]
   Genes: WP_085466384.1 or WP_085467524.1

104. Phosphatidylglycerophosphate transport via ABC system (n-C18:1, periplasm)
   ATP [cytosol] + H2O [cytosol] + Phosphatidylglycerophosphate (dioctadec-11-enoyl, n-C18:1) [cytosol] -> ADP [cytosol] + H+ [cytosol] + Phosphate [cytosol] + Phosphatidylglycerophosphate (dioctadec-11-enoyl, n-C18:1) [periplasm]
   Genes: WP_085466384.1 or WP_085467524.1

105. Phosphate transport in via three Na+ symporter (periplasm)
   3 Sodium [periplasm] + Phosphate [periplasm] -> 3 Sodium [cytosol] + Phosphate [cytosol]
   Genes: WP_085465969.1

106. Inorganic diphosphatase (one proton translocation) (periplasm), EC 3.6.1.1
   H2O [cytosol] + Diphosphate [cytosol] -> 2 Phosphate [cytosol] + H+ [periplasm]
   Genes: WP_085464957.1

107. H+/Propionate symporter (periplasm)
   H+ [periplasm] + Propionate (n-C3:0) [periplasm] -> H+ [cytosol] + Propionate (n-C3:0) [cytosol]
   Genes: WP_085465641.1

108. Na+/Propionate symporter (periplasm)
   Sodium [periplasm] + Propionate (n-C3:0) [periplasm] -> Sodium [cytosol] + Propionate (n-C3:0) [cytosol]
   Genes: WP_085465641.1

109. 3-phenylpropionate transport via proton symport, reversible (periplasm)
   H+ [periplasm] + Phenylpropanoate [periplasm] <-> H+ [cytosol] + Phenylpropanoate [cytosol]
   Genes: WP_085465015.1

110. L-proline transport via ABC system (periplasm)
   ATP [cytosol] + H2O [cytosol] + L-Proline [periplasm] -> ADP [cytosol] + H+ [cytosol] + Phosphate [cytosol] + L-Proline [cytosol]
   Genes: (WP_085466098.1 and WP_085466099.1 and WP_085466100.1) or (WP_085464918.1 and WP_085464919.1 and WP_085464920.1 and WP_085464921.1)

111. L-proline reversible transport via proton symport (periplasm)
   H+ [periplasm] + L-Proline [periplasm] <-> H+ [cytosol] + L-Proline [cytosol]
   Genes: WP_085467513.1

112. L-Prolinylglycine (Pro-Gly) transport via ABC system (periplasm)
   ATP [cytosol] + H2O [cytosol] + L-Prolinylglycine [periplasm] -> ADP [cytosol] + H+ [cytosol] + Phosphate [cytosol] + L-Prolinylglycine [cytosol]
   Genes: (WP_085462892.1 and WP_085464056.1 and WP_085464059.1 and WP_085464060.1 and WP_085464061.1) or (WP_085464056.1 and WP_085464057.1 and WP_085464059.1 and WP_085464060.1 and WP_085464061.1)

113. Putrescine transport via ABC system (periplasm), EC 3.6.3.31
   ATP [cytosol] + H2O [cytosol] + Putrescine [periplasm] -> ADP [cytosol] + H+ [cytosol] + Phosphate [cytosol] + Putrescine [cytosol]
   Genes: WP_085463826.1 or (WP_085464017.1 and WP_085464018.1 and WP_085464020.1 and WP_085466897.1) or (WP_085464019.1 and WP_085464187.1 and WP_085464188.1 and WP_085464189.1) or (WP_085464019.1 and WP_085464188.1 and WP_085464189.1 and WP_085465759.1) or (WP_085464187.1 and WP_085464188.1 and WP_085464189.1 and WP_085464190.1) or (WP_085467435.1 and WP_085467436.1 and WP_085467437.1 and WP_085467438.1)

114. Pyruvate reversible transport via proton symport (periplasm)
   H+ [periplasm] + Pyruvate [periplasm] <-> H+ [cytosol] + Pyruvate [cytosol]
   Genes: WP_085465641.1

115. Pyruvate transport via sodium symport
   Sodium [periplasm] + Pyruvate [periplasm] -> Sodium [cytosol] + Pyruvate [cytosol]
   Genes: WP_085465641.1

116. D-ribose transport via ABC system (periplasm), EC 3.6.3.17
   ATP [cytosol] + H2O [cytosol] + D-Ribose [periplasm] -> ADP [cytosol] + H+ [cytosol] + Phosphate [cytosol] + D-Ribose [cytosol]
   Genes: WP_085467108.1 or (WP_085463207.1 and WP_085463209.1 and WP_085466215.1) or (WP_085463209.1 and WP_085466212.1 and WP_085466215.1) or (WP_085463209.1 and WP_085466215.1 and WP_085466729.1) or (WP_085463928.1 and WP_085463929.1 and WP_085463930.1) or (WP_085463929.1 and WP_085463930.1 and WP_085467079.1) or (WP_085463927.1 and WP_085463928.1 and WP_085463929.1 and WP_085463930.1) or (WP_085463927.1 and WP_085463928.1 and WP_085463930.1 and WP_085464562.1)

117. Shikimate transport in via proton symport (periplasm)
   H+ [periplasm] + Shikimate [periplasm] -> H+ [cytosol] + Shikimate [cytosol]
   Genes: WP_085466881.1 or WP_085467513.1

118. Sulfite transport via ABC system (periplasm)
   ATP [cytosol] + H2O [cytosol] + Sulfite [periplasm] -> ADP [cytosol] + H+ [cytosol] + Phosphate [cytosol] + Sulfite [cytosol]
   Genes: WP_085463988.1 and WP_085463989.1 and WP_085463990.1 and WP_085467574.1

119. Spermidine transport via ABC system (periplasm), EC 3.6.3.31
   ATP [cytosol] + H2O [cytosol] + Spermidine [periplasm] -> ADP [cytosol] + H+ [cytosol] + Phosphate [cytosol] + Spermidine [cytosol]
   Genes: (WP_085464017.1 and WP_085464018.1 and WP_085464020.1 and WP_085466897.1) or (WP_085467435.1 and WP_085467436.1 and WP_085467437.1 and WP_085467438.1)

120. T4HCINNM transport via diffusion  periplasm
   Trans 4 Hydroxycinnamate [periplasm] <-> Trans 4 Hydroxycinnamate [cytosol]

121. Taurine transport via ABC system (periplasm), EC 3.6.3.36
   ATP [cytosol] + H2O [cytosol] + Taurine [periplasm] -> ADP [cytosol] + H+ [cytosol] + Phosphate [cytosol] + Taurine [cytosol]
   Genes: (WP_085462902.1 and WP_085464687.1 and WP_085464688.1) or (WP_085463789.1 and WP_085465885.1 and WP_085467138.1)

122. L-threonine transport via ABC system (periplasm)
   ATP [cytosol] + H2O [cytosol] + L-Threonine [periplasm] -> ADP [cytosol] + H+ [cytosol] + Phosphate [cytosol] + L-Threonine [cytosol]
   Genes: (WP_085462788.1 and WP_085466202.1 and WP_085467211.1 and WP_085467212.1 and WP_085467214.1) or (WP_085463835.1 and WP_085467211.1 and WP_085467212.1 and WP_085467213.1 and WP_085467214.1) or (WP_085466201.1 and WP_085467211.1 and WP_085467212.1 and WP_085467213.1 and WP_085467214.1) or (WP_085466202.1 and WP_085467211.1 and WP_085467212.1 and WP_085467214.1 and WP_085467510.1) or (WP_085467211.1 and WP_085467212.1 and WP_085467213.1 and WP_085467214.1 and WP_085467510.1)

123. L-threonine reversible transport via proton symport (periplasm)
   H+ [periplasm] + L-Threonine [periplasm] <-> H+ [cytosol] + L-Threonine [cytosol]

124. L-tyrosine reversible transport via proton symport (periplasm)
   H+ [periplasm] + L-Tyrosine [periplasm] <-> H+ [cytosol] + L-Tyrosine [cytosol]
   Genes: WP_085467265.1

125. Urea transport via facilitate diffusion (periplasm)
   Urea [periplasm] <-> Urea [cytosol]

126. Uridine transport in via proton symport (periplasm)
   H+ [periplasm] + Uridine [periplasm] <-> H+ [cytosol] + Uridine [cytosol]

127. L-valine transport via ABC system (periplasm)
   ATP [cytosol] + H2O [cytosol] + L-Valine [periplasm] -> ADP [cytosol] + H+ [cytosol] + Phosphate [cytosol] + L-Valine [cytosol]
   Genes: (WP_085464918.1 and WP_085464919.1 and WP_085464920.1 and WP_085464921.1) or (WP_085462788.1 and WP_085466202.1 and WP_085467211.1 and WP_085467212.1 and WP_085467214.1) or (WP_085462822.1 and WP_085466203.1 and WP_085466401.1 and WP_085466790.1 and WP_085467475.1) or (WP_085463232.1 and WP_085467209.1 and WP_085467211.1 and WP_085467212.1 and WP_085467214.1) or (WP_085463835.1 and WP_085467211.1 and WP_085467212.1 and WP_085467213.1 and WP_085467214.1) or (WP_085466201.1 and WP_085467211.1 and WP_085467212.1 and WP_085467213.1 and WP_085467214.1) or (WP_085466202.1 and WP_085467211.1 and WP_085467212.1 and WP_085467214.1 and WP_085467510.1) or (WP_085467211.1 and WP_085467212.1 and WP_085467213.1 and WP_085467214.1 and WP_085467510.1)

128. Vanillinproton symport transport
   H+ [periplasm] + Vanillin [periplasm] <-> H+ [cytosol] + Vanillin [cytosol]

129. Xanthine transport in via proton symport (periplasm)
   H+ [periplasm] + Xanthine [periplasm] -> H+ [cytosol] + Xanthine [cytosol]
   Genes: WP_085464409.1

130. D-xylose transport via ABC system (periplasm)
   ATP [cytosol] + H2O [cytosol] + D-Xylose [periplasm] -> ADP [cytosol] + H+ [cytosol] + Phosphate [cytosol] + D-Xylose [cytosol]
   Genes: WP_085465229.1 and WP_085467250.1 and WP_085467705.1

131. D-carnitine outward transport (H+ antiport)
   D-Carnitine [periplasm] + H+ [periplasm] <-> D-Carnitine [cytosol] + H+ [cytosol]
   Genes: WP_085467513.1

132. L-carnitine/D-carnitine antiporter (periplasm)
   D-Carnitine [cytosol] + L-Carnitine [periplasm] -> L-Carnitine [cytosol] + D-Carnitine [periplasm]

133. Chromate transport via ABC system (periplasm)
   ATP [cytosol] + H2O [cytosol] + Chromate [periplasm] -> ADP [cytosol] + H+ [cytosol] + Phosphate [cytosol] + Chromate [cytosol]
   Genes: WP_085463988.1 and WP_085463989.1 and WP_085463990.1 and WP_085467574.1

134. Chromate transport out via proton antiport (cytoplasm to periplasm)
   H+ [periplasm] + Chromate [cytosol] -> H+ [cytosol] + Chromate [periplasm]
   Genes: WP_085463732.1 and WP_085463733.1

135. L-cysteine uptake via ABC system (periplasm), EC 3.6.3.21
   ATP [cytosol] + H2O [cytosol] + L-Cysteine [periplasm] -> ADP [cytosol] + L-Cysteine [cytosol] + H+ [cytosol] + Phosphate [cytosol]
   Genes: WP_085463039.1 and WP_085465221.1 and WP_085465223.1

136. L-cysteine export via facilitated transport
   L-Cysteine [cytosol] -> L-Cysteine [periplasm]
   Genes: WP_085465193.1 or WP_085465645.1

137. Indole transport via proton symport, irreversible (periplasm)
   H+ [cytosol] + Indole [cytosol] -> H+ [periplasm] + Indole [periplasm]
   Genes: WP_085463919.1 or (WP_085463919.1 and WP_085467565.1) or (WP_085463919.1 and WP_085467565.1 and WP_085467747.1)

138. Indole transport via proton symport, reversible (periplasm)
   H+ [periplasm] + Indole [periplasm] <-> H+ [cytosol] + Indole [cytosol]

139. Lactose transport via proton aniport (periplasm)
   Lactose [cytosol] + H+ [periplasm] -> H+ [cytosol] + Lactose [periplasm]
   Genes: WP_085465967.1 or WP_085467307.1

140. Lactose transport via proton symport (periplasm)
   H+ [periplasm] + Lactose [periplasm] <-> H+ [cytosol] + Lactose [cytosol]

141. L-lysine transport via ABC system (periplasm), EC 3.6.3.21
   ATP [cytosol] + H2O [cytosol] + L-Lysine [periplasm] -> ADP [cytosol] + H+ [cytosol] + L-Lysine [cytosol] + Phosphate [cytosol]
   Genes: (WP_085463019.1 and WP_085465320.1 and WP_085467490.1 and WP_085467717.1) or (WP_085464326.1 and WP_085465321.1 and WP_085467216.1 and WP_085467717.1)

142. L-lysine transport out via proton antiport (cytoplasm to periplasm)
   L-Lysine [cytosol] + H+ [periplasm] -> H+ [cytosol] + L-Lysine [periplasm]
   Genes: WP_085464160.1

143. Melibiose transport in via symport (periplasm)
   H+ [periplasm] + Melibiose [periplasm] -> H+ [cytosol] + Melibiose [cytosol]

144. Melibiose transport in via antiport (periplasm)
   Melibiose [cytosol] + H+ [periplasm] -> H+ [cytosol] + Melibiose [periplasm]
   Genes: WP_085465967.1 or WP_085467307.1

Subsystem: Transport, Inner Membrane